A KEGG organism pathway
Organism: Erythrobacter aureus (Prokaryotes > Bacteria > Alphaproteobacteria > Erythrobacter)
Derived from the reference map by orthology, which does not show that the pathway is active here.
Only part of this genome's gene assignments is listed here.

[Reactions]
- D-Arginine => 5-Guanidino-2-oxopentanoate. D-Arginine + Acceptor + H2O <=> 5-Guanidino-2-oxopentanoate + Ammonia + Reduced acceptor (R11018, EC 1.4.99.6). Catalysed by D-arginine dehydrogenase: DVR09_06090, DVR09_12050.
- L-Alanine <=> D-Alanine (R00401, EC 5.1.1.1). Catalysed by alanine racemase: alr (DVR09_09810).
- D-Alanine => D-Alanyl-D-alanine. ATP + 2 D-Alanine <=> ADP + Orthophosphate + D-Alanyl-D-alanine (R01150, EC 6.3.2.4). Catalysed by D-alanine-D-alanine ligase: DVR09_06345, DVR09_10375.
- L-Aspartate <=> D-Aspartate (R00491, EC 5.1.1.13). Catalysed by aspartate racemase: DVR09_05725, DVR09_06770.
- D-Glutamine => D-Glutamate. D-Glutamine + H2O <=> D-Glutamate + Ammonia (R01579, EC 3.5.1.2). Catalysed by phosphoribosylformylglycinamidine synthase subunit PurQ / glutaminase: DVR09_06830.
- D-Glutamate => UDP-N-acetylmuramoyl-L-alanyl-D-glutamate. ATP + UDP-N-acetylmuramoyl-L-alanine + D-Glutamate <=> ADP + Orthophosphate + UDP-N-acetylmuramoyl-L-alanyl-D-glutamate (R02783, EC 6.3.2.9). Catalysed by UDP-N-acetylmuramoylalanine--D-glutamate ligase: murD (DVR09_06320).
- L-Glutamate <=> D-Glutamate (R00260, EC 5.1.1.3). Catalysed by glutamate racemase: murI (DVR09_12125).
- LL-2,6-Diaminoheptanedioate <=> meso-2,6-Diaminoheptanedioate (R02735, EC 5.1.1.7). Catalysed by diaminopimelate epimerase: DVR09_07845.
- meso-2,6-Diaminoheptanedioate => L-Lysine. meso-2,6-Diaminoheptanedioate <=> L-Lysine + CO2 (R00451, EC 4.1.1.20). Catalysed by diaminopimelate decarboxylase: lysA (DVR09_06490), DVR09_10460.

Name of this pathway: D-Amino acid metabolism - Erythrobacter aureus
KEGG pathway err00470
Class: Metabolism > Metabolism of other amino acids
